RNA processing > organelle machinery > RNA modification > C-to-U RNA editing > PPR-type RNA editing factor activities > RNA editing factor (MEF20)
Tarenaya hassleriana, MapMan bin assignment (PLAZA 5.0)

Identifier: 16.11.3.3.4.15
Parent bin: RNA processing > organelle machinery > RNA modification > C-to-U RNA editing > PPR-type RNA editing factor activities

Genes assigned to this bin (1):
- THA.LOC104805819
